# Cytoskeleton organisation > nuclear dynamics > nuclear movement > SUN-WIP cytoskeleton-nucleoskeleton-linker complex > inner nuclear envelope component Cter-SUN

Organism: Lotus japonicus
Source: MapMan bin assignment (PLAZA 5.0)

Genes assigned to this bin (1):
- Lj3g0019804

Identifier: 20.4.2.1.1
Parent bin: Cytoskeleton organisation > nuclear dynamics > nuclear movement > SUN-WIP cytoskeleton-nucleoskeleton-linker complex
